TRNA-queuosine biosynthesis in Shewanella benthica KT99

Class: tRNA modification. Proteins placed by automatic annotation (unreviewed entries).

Member: preQ1 synthase (EC 1.7.1.13). Genes: queF (KT99_04907, A9DDC5)
  7-aminomethyl-7-carbaguanine + 2 NADP(+) = 7-cyano-7-carbaguanine + 2 NADPH + 3 H(+) [RHEA:13409]
Member: tRNA-guanosine(34) preQ1 transglycosylase (EC 2.4.2.29). Genes: tgt (KT99_15045, A9D3Y7)
  7-aminomethyl-7-carbaguanine + guanosine(34) in tRNA = 7-aminomethyl-7-carbaguanosine(34) in tRNA + guanine [RHEA:24104]
Member: S-adenosylmethionine:tRNA ribosyltransferase-isomerase (EC 2.4.99.17). Genes: queA (KT99_15050, A9D3Z1)
  7-aminomethyl-7-carbaguanosine(34) in tRNA + S-adenosyl-L-methionine = epoxyqueuosine(34) in tRNA + adenine + L-methionine + 2 H(+) [RHEA:32155]
Member: epoxyqueuosine reductase (EC 1.17.99.6). Genes: queG (KT99_06412, A9CW53)
  epoxyqueuosine(34) in tRNA + AH2 = queuosine(34) in tRNA + A + H2O [RHEA:32159]
